# Quorum sensing - Acholeplasma brassicae
KEGG pathway abra02024
Organism: Acholeplasma brassicae (Prokaryotes > Bacteria > Mycoplasmatota > Acholeplasma)
Derived from the reference map by orthology, which does not show that the pathway is active here.
Class: Cellular Processes > Cellular community - prokaryotes

Quorum sensing (QS) is a regulatory system that allows bacteria to share information about cell density and adjust gene expression accordingly. All QS bacteria produce and release chemical signal molecules called autoinducers (AIs) that increase in concentration as a function of cell density. The most commonly studied AIs belong to one of the following three categories: acylated homoserine lactones, also referred to as AI-1, used by Gram-negative bacteria; peptide signals, used by Gram-positive bacteria; and AI-2, used by both Gram-negative and Gram-positive bacteria. QS can be divided into at least 4 steps: production of AIs by the bacterial cell; release of AIs, either actively or passively, into the surrounding environment; recognition of AIs by specific receptors; and leading to changes in gene regulation once they exceed a threshold concentration. The processes controlled by QS include virulence, competence, conjugation, antibiotic production, motility, sporulation, and biofilm formation.

[Genes]
BN85309270: putative branched-chain amino acid ABC transporter, extracellular ligand-binding receptor [K01999]
BN85309310: putative branched-chain amino acid ABC transporter, permease [K01997]
BN85309300: Branched-chain amino acid ABC transporter, permease [K01998]
BN85309290: putative branched-chain amino acid ABC transporter, ATP-binding component [K01995]
BN85309280: Branched-chain amino acid ABC transporter, ATP-binding protein [K01996]
BN85302810: Pectate lyase [K01728; EC 4.2.2.2]
ribD (BN85311700): Riboflavin biosynthesis protein RibD [K11752; EC 3.5.4.26, 1.1.1.193]
BN85313970: oligopeptide ABC transporter, periplasmatic component [K15580]
BN85313960: Oligopeptide ABC transporter, permease [K15581]
BN85313950: ABC-type transport system, permease [K15582]
BN85313940: Oligopeptide ABC transporter, ATPase component [K15583]
BN85313930: putative oligopeptide ABC transporter, ATP-binding protein [K10823]
oppA (BN85315150): ABC-type dipeptide transport system, periplasmic component [K02035]
dppB (BN85315140): ABC-type dipeptide/oligopeptide/nickel transport systems, permease [K02033]
dppC (BN85315130): ABC-type dipeptide/oligopeptide/nickel transport systems, permease [K02034]
dppD (BN85315110): ABC-type dipeptide/oligopeptide transport system, ATPase component [K02031]
BN85317020: membrane insertion protein [K03217]
secG (BN85312300): protein-export translocase membrane protein, similar to preprotein translocase SecG subunit [K03075]
secY (BN85302540): Preprotein translocase subunit SecY [K03076]
secA (BN85306210): Protein translocase subunit SecA [K03070; EC 7.4.2.8]
ftsY (BN85306370): Signal recognition particle GTPase [K03110]
ffh (BN85306390): Signal recognition particle GTPase [K03106; EC 3.6.5.4]

[Compounds on the reference map, across all species]
Oxygen; Orthophosphate; Sulfate; Succinate semialdehyde; 4-Aminobutanoate; L-Noradrenaline; L-Adrenaline; L-Fucose; N-Butyryl-L-homoserine lactone; N-(3-Oxooctanoyl)homoserine lactone; N-Heptanoylhomoserine lactone; N-(3-Hydroxy-7-cis-tetradecenoyl)homoserine lactone; 2-Heptyl-3-hydroxy-quinolone; AI-2; 3',5'-Cyclic diGMP; CAI-1; N-Acyl-L-homoserine lactone; cis-11-Methyl-2-dodecenoic acid; 2-Heptyl-4(1H)-quinolone; N-(4-Coumaroyl)-L-homoserine lactone; (4S)-4-Hydroxy-5-phosphooxypentane-2,3-dione; N-(3-Hydroxybutanoyl)-L-homoserine lactone; N-Hexanoyl-L-homoserine lactone; N-(3-Oxohexanoyl)-L-homoserine lactone; N-Octanoyl-L-homoserine lactone; N-3-Hydroxyoctanoyl-L-homoserine lactone; N-3-Oxo-dodecanoyl-L-homoserine lactone; cis-2-Dodecenoic acid; AIP-1; CSP; CSP; Blp; SHP2; SHP3; cCF10; iCF10; cAD1; iAD1; ComX pheromone; PhrA pentapeptide; PhrC pentapeptide; PhrE pentapeptide; PhrF pentapeptide; PhrG pentapeptide; PhrH pentapeptide; PhrK pentapeptide; NprX peptide; PapR peptide; AIP-2; AIP-3; AIP-4; AgrD peptide; AgrD1 peptide; GBAP; R-THMF
